One subsystem of EMBL GEMs Roseivivax atlanticus 22II s10s, a genome-scale metabolic model of Roseivivax atlanticus 22II s10s: 20 reactions and 26 genes.
The model file names no subsystems; reactions are grouped by the subsystem or pathway that their identifiers have in BiGG, VMH, KEGG or MetaCyc, so a group may be only a fragment of its pathway.

- 0.5 O2 + 2 Ferrocytochrome c C42H53FeN8O6S2 => H2O + 2 Ferricytochrome c in the cytosol. CYO1b, encoded by WP_043842108.1 and WP_043842111.1 and WP_043842543.1 and WP_043843525.1.
- 2 H+ [cytosol] + 0.5 O2 [cytosol] + Ubiquinol-8 [cytosol] => H2O [cytosol] + Ubiquinone-8 [cytosol] + 2 H+ [periplasm]. Cytochrome oxidase bd (ubiquinol-8: 2 protons) (periplasm), encoded by WP_043841687.1 and WP_043841688.1.
- 4 H+ [cytosol] + 0.5 O2 [cytosol] + Ubiquinol-8 [cytosol] => H2O [cytosol] + Ubiquinone-8 [cytosol] + 4 H+ [periplasm]. Cytochrome oxidase bo3 (ubiquinol-8: 4 protons) (periplasm), encoded by WP_043842668.1 and WP_043842669.1 and WP_051487405.1 and WP_081749649.1.
- Glycerol 3-phosphate + Ubiquinone-8 => Dihydroxyacetone phosphate + Ubiquinol-8 in the cytosol. Glycerol-3-phosphate dehydrogenase (ubiquinone-8), encoded by WP_043844826.1.
- Ubiquinone-8 [cytosol] + D-Glucose [extracellular space] + H2O [extracellular space] => Ubiquinol-8 [cytosol] + D-Gluconate [extracellular space] + H+ [extracellular space]. Glucose dehydrogenase (ubiquinone-8 as acceptor), encoded by WP_081749855.1.
- Ubiquinone-8 [cytosol] + D-Glucose [periplasm] + H2O [periplasm] => Ubiquinol-8 [cytosol] + D-Gluconate [periplasm] + H+ [periplasm]. Glucose dehydrogenase (ubiquinone-8 as acceptor) (periplasm), encoded by WP_081749571.1 or WP_081749855.1.
- L-Lactate + Ubiquinone-8 => Pyruvate + Ubiquinol-8 in the cytosol. L-Lactate dehydrogenase (ubiquinone) (EC 1.1.2.3), encoded by WP_043842258.1 or WP_051487513.1.
- L-Lactate + Menaquinone 8 => Menaquinol 8 + Pyruvate in the cytosol. L-Lactate dehydrogenase (menaquinone) (EC 1.1.2.3), encoded by WP_043842258.1 or WP_051487513.1.
- H+ + Menaquinone 8 + NADH => Menaquinol 8 + NAD+ in the cytosol. NADH dehydrogenase (menaquinone-8 & 0 protons), encoded by WP_043842266.1 or WP_043842918.1.
- H+ + NADH + Ubiquinone-8 => NAD+ + Ubiquinol-8 in the cytosol. NADH dehydrogenase (ubiquinone-8 ), encoded by WP_043842266.1.
- H+ + NADPH + Ubiquinone-8 => NADP+ + Ubiquinol-8 in the cytosol. NADPH Quinone Reductase (Ubiquinone-8), encoded by WP_043844662.1.
- H+ + Menaquinone 8 + NADPH => Menaquinol 8 + NADP+ in the cytosol. NADPH Quinone Reductase (Menaquinone-8), encoded by WP_043842918.1.
- NAD+ + NADPH => NADH + NADP+ in the cytosol. NAD transhydrogenase (EC 1.6.1.3), encoded by WP_043844637.1 and WP_043844638.1.
- H+ + NADPH + Ubiquinone => NADP+ + Ubiquinol in the cytosol. QRr, encoded by WP_043845788.1.
- NADH [cytosol] + NADP+ [cytosol] + 2 H+ [extracellular space] => 2 H+ [cytosol] + NAD+ [cytosol] + NADPH [cytosol]. NAD(P) transhydrogenase (EC 1.6.1.1), encoded by WP_043844637.1 and WP_043844638.1.
- NADH [cytosol] + NADP+ [cytosol] + 2 H+ [periplasm] => 2 H+ [cytosol] + NAD+ [cytosol] + NADPH [cytosol]. NAD(P) transhydrogenase (periplasm) (EC 1.6.1.1), encoded by WP_043844637.1 and WP_043844638.1.
- H+ + NADPH + Oxidized thioredoxin => NADP+ + Reduced thioredoxin in the cytosol. Thioredoxin reductase (NADPH) (EC 1.8.1.9), encoded by WP_043844500.1 or WP_043845217.1 or WP_043845454.1 or (WP_043842990.1 and WP_043845454.1) or (WP_043844226.1 and WP_043845454.1) or (WP_043844500.1 and WP_043845454.1).
- 2-Demethylmenaquinol 8 [cytosol] + Dimethyl sulfoxide [extracellular space] => 2-Demethylmenaquinone 8 [cytosol] + Dimethyl sulfide [extracellular space] + H2O [extracellular space]. Dimethyl sulfoxide reductase (Demethylmenaquinol 8), no gene assigned.
- 2-Demethylmenaquinone 8 + H+ + NADH => 2-Demethylmenaquinol 8 + NAD+ in the cytosol. NADH dehydrogenase (demethylmenaquinone-8 & 0 protons), encoded by WP_043842266.1.
- 2-Demethylmenaquinol 8 [cytosol] + 2 H+ [periplasm] + Thiosulfate [periplasm] => 2-Demethylmenaquinone 8 [cytosol] + 2 H+ [cytosol] + Hydrogen sulfide [periplasm] + Sulfite [periplasm]. Thiosulfate Dehydrogenase Demethylmenaquinol 8  periplasm, no gene assigned.

Subsystem: Oxidative Phosphorylation